Organism: Olea europaea
Source: MapMan bin assignment (PLAZA 5.0)

Genes assigned to this bin (1):
- Oeu043344.1

MapMan bin: Cytoskeleton organisation > microfilament network > actin polymerisation > actin capping protein heterodimer > component alpha
Identifier: 20.2.2.7.1
Parent bin: Cytoskeleton organisation > microfilament network > actin polymerisation > actin capping protein heterodimer
